L-lysine biosynthesis via DAP pathway in Corallococcus sicarius

Class: Amino-acid biosynthesis. Proteins placed by automatic annotation (unreviewed entries).

Sub-pathway: (S)-tetrahydrodipicolinate from L-aspartate
Step 1 of 4: aspartate kinase (EC 2.7.2.4). Genes: D7X12_31850 (A0A3A8MZV3), D7X12_01130 (A0A3A8NV21)
  L-aspartate + ATP = 4-phospho-L-aspartate + ADP [RHEA:23776]
Step 1 of 4: aspartate kinase (EC 2.7.2.4); homoserine dehydrogenase (EC 1.1.1.3). Genes: D7X12_39690 (A0A3A8MAG6)
  L-aspartate + ATP = 4-phospho-L-aspartate + ADP [RHEA:23776]
  L-homoserine + NADP(+) = L-aspartate 4-semialdehyde + NADPH + H(+) [RHEA:15761]
  L-homoserine + NAD(+) = L-aspartate 4-semialdehyde + NADH + H(+) [RHEA:15757]
Step 3 of 4: 4-hydroxy-tetrahydrodipicolinate synthase (EC 4.3.3.7). Genes: dapA (D7X12_33785, A0A3A8N6J0)
  L-aspartate 4-semialdehyde + pyruvate = (2S,4S)-4-hydroxy-2,3,4,5-tetrahydrodipicolinate + H2O + H(+) [RHEA:34171]
Step 4 of 4: 4-hydroxy-tetrahydrodipicolinate reductase (EC 1.17.1.8). Genes: dapB (D7X12_33780, A0A3A8N0E6)
  (S)-2,3,4,5-tetrahydrodipicolinate + NAD(+) + H2O = (2S,4S)-4-hydroxy-2,3,4,5-tetrahydrodipicolinate + NADH + H(+) [RHEA:35323]
  (S)-2,3,4,5-tetrahydrodipicolinate + NADP(+) + H2O = (2S,4S)-4-hydroxy-2,3,4,5-tetrahydrodipicolinate + NADPH + H(+) [RHEA:35331]

Sub-pathway: DL-2,6-diaminopimelate from LL-2,6-diaminopimelate
Step 1 of 1: diaminopimelate epimerase (EC 5.1.1.7). Genes: dapF (D7X12_03240, A0A3A8P1F1)
  (2S,6S)-2,6-diaminopimelate = meso-2,6-diaminopimelate [RHEA:15393]

Sub-pathway: L-lysine from DL-2,6-diaminopimelate
Step 1 of 1: diaminopimelate decarboxylase (EC 4.1.1.20). Genes: lysA (D7X12_33790, A0A3A8MUN0)
  meso-2,6-diaminopimelate + H(+) = L-lysine + CO2 [RHEA:15101]

Not placed at a step:
Other members. Genes: D7X12_25870 (A0A3A8NF91)
